MapMan bin: Lipid metabolism > lipid degradation > fatty acid degradation > glyoxylate cycle > acetate-malate shunt
Species: Solanum tuberosum
Database: MapMan bin assignment (PLAZA 5.0)
Identifier: 5.7.3.6.6
Parent bin: Lipid metabolism > lipid degradation > fatty acid degradation > glyoxylate cycle
Child terms with annotated genes: Lipid metabolism > lipid degradation > fatty acid degradation > glyoxylate cycle > acetate-malate shunt > peroxisomal acetyl-CoA synthetase (ACN/BZU) (2)

Lipid metabolism > lipid degradation > fatty acid degradation > glyoxylate cycle > acetate-malate shunt > peroxisomal acetyl-CoA synthetase (ACN/BZU) (2):
- LOC102581870 (acetate/butyrate--CoA ligase AAE7, peroxisomal-like)
- LOC102603540 (acetate/butyrate--CoA ligase AAE7, peroxisomal-like)
